Riboflavin biosynthesis in Planotetraspora phitsanulokensis

Class: Cofactor biosynthesis. Proteins placed by automatic annotation (unreviewed entries).

Sub-pathway: 2-hydroxy-3-oxobutyl phosphate from D-ribulose 5-phosphate
Step 1 of 1: 3,4-dihydroxy-2-butanone-4-phosphate synthase (EC 4.1.99.12); GTP cyclohydrolase II (EC 3.5.4.25). Genes: ribBA (Pph01_03560, A0A8J3TYZ8)
  D-ribulose 5-phosphate = (2S)-2-hydroxy-3-oxobutyl phosphate + formate + H(+) [RHEA:18457]
  GTP + 4 H2O = 2,5-diamino-6-hydroxy-4-(5-phosphoribosylamino)-pyrimidine + formate + 2 phosphate + 3 H(+) [RHEA:23704]

Sub-pathway: 5-amino-6-(D-ribitylamino)uracil from GTP
Step 1 of 4: GTP cyclohydrolase II (EC 3.5.4.25). Genes: ribA_1 (Pph01_60000, A0A8J3UA52), ribA_2 (Pph01_71150, A0A8J3XHL8)
  GTP + 4 H2O = 2,5-diamino-6-hydroxy-4-(5-phosphoribosylamino)-pyrimidine + formate + 2 phosphate + 3 H(+) [RHEA:23704]
Step 2 of 4: diaminohydroxyphosphoribosylaminopyrimidine deaminase (EC 3.5.4.26); 5-amino-6-(5-phosphoribosylamino)uracil reductase (EC 1.1.1.193). Genes: Pph01_03530 (A0A8J3TZ16)
  2,5-diamino-6-hydroxy-4-(5-phosphoribosylamino)-pyrimidine + H2O + H(+) = 5-amino-6-(5-phospho-D-ribosylamino)uracil + NH4(+) [RHEA:21868]
  5-amino-6-(5-phospho-D-ribitylamino)uracil + NADP(+) = 5-amino-6-(5-phospho-D-ribosylamino)uracil + NADPH + H(+) [RHEA:17845]

Sub-pathway: riboflavin from 2-hydroxy-3-oxobutyl phosphate and 5-amino-6-(D-ribitylamino)uracil
Step 1 of 2: 6,7-dimethyl-8-ribityllumazine synthase (EC 2.5.1.78). Genes: ribH (Pph01_03570, A0A8J3U3D4)
  (2S)-2-hydroxy-3-oxobutyl phosphate + 5-amino-6-(D-ribitylamino)uracil = 6,7-dimethyl-8-(1-D-ribityl)lumazine + phosphate + 2 H2O + H(+) [RHEA:26152]
